Toll-like receptor signaling pathway - Glossina fuscipes (tsetse fly)
KEGG pathway gfs04620
Organism: Glossina fuscipes (tsetse fly) (Eukaryotes > Animals > Insects > Diptera)
The steps and any description are KEGG's general ones. This genome's genes are matched to them by orthology.
Class: Organismal Systems > Immune system

Interactions and regulation (reference wiring, genes placed by orthology)
* Rac2/Mtl/RhoL activates Pi3K92E/Pi3K21B.
* Pi3K92E/Pi3K21B indirectly activates Akt.
* Akt indirectly activates 119639643 [NFKB1] group (119639643 [NFKB1], 119643330 [NFKB1], 119643333 [NFKB1], 119632982 [RELA], 119639308 [RELA]).
* Myd88 activates Fadd and pll.
* Fadd activates 119635381 [CASP8].
* pll activates Traf6.
* Traf6 activates Tak1.
* Tak1 activates IKKbeta, 119631314 [MAP2K3]/119643226 [MAP2K3] and Mkk4/119637717 [MAP2K7] by phosphorylation.
* IKKbeta phosphorylates cact/119637134 [NFKBIA]/119637195 [NFKBIA].
* cact/119637134 [NFKBIA]/119637195 [NFKBIA] inhibits 119639643 [NFKB1] group.
* Mkk4/119637717 [MAP2K7] phosphorylates bsk.
* bsk phosphorylates Jra.
* 119631314 [MAP2K3]/119643226 [MAP2K3] phosphorylates p38a/p38b.
* p38a/p38b activates Jra.
* Myd88 activates Traf6.
* IKKbeta activates 119639643 [NFKB1]/119643330 [NFKB1]/119643333 [NFKB1].
* Traf6 activates Tak1.
* Dsor1 phosphorylates rl.
* rl activates Jra.
* Myd88 activates pll.

Genes
* 119641177: procathepsin L [K01371; EC 3.4.22.38]
* Rac2 (119631416): ras-related protein Rac1 [K04392]
* Mtl (119638763): ras-related C3 botulinum toxin substrate 1 [K04392]
* RhoL (119639162): ras-like GTP-binding protein RhoL isoform X1 [K04392]
* Pi3K92E (119638878): phosphatidylinositol 4,5-bisphosphate 3-kinase catalytic subunit delta isoform [K00922; EC 2.7.1.153]
* Pi3K21B (119633187): phosphatidylinositol 3-kinase regulatory subunit gamma [K02649]
* Akt (119641533): RAC serine/threonine-protein kinase [K04456; EC 2.7.11.1]
* 119640349: toll-interacting protein-like [K05402]
* Myd88 (119633429): myeloid differentiation primary response protein MyD88 [K04729]
* Fadd (119631875): fas-associated death domain protein [K02373]
* 119635381: caspase-8 isoform X1 [K04398; EC 3.4.22.61]
* pll (119639894): serine/threonine-protein kinase pelle [K04730; EC 2.7.11.1]
* Traf6 (119641147): TNF receptor-associated factor 6 [K03175; EC 2.3.2.27]
* Tak1 (119644768): mitogen-activated protein kinase kinase kinase 7 [K04427; EC 2.7.11.25]
* IKKbeta (119639948): inhibitor of nuclear factor kappa-B kinase subunit beta isoform X1 [K07209; EC 2.7.11.10]
* cact (119634050): NF-kappa-B inhibitor cactus [K04734]
* 119637134: NF-kappa-B inhibitor cactus-like [K04734]
* 119637195: NF-kappa-B inhibitor cactus-like [K04734]
* 119639643: nuclear factor NF-kappa-B p110 subunit-like [K02580]
* 119643330: nuclear factor NF-kappa-B p110 subunit-like isoform X1 [K02580]
* 119643333: nuclear factor NF-kappa-B p110 subunit-like [K02580]
* 119632982: embryonic polarity protein dorsal-like [K04735]
* 119639308: embryonic polarity protein dorsal-like [K04735]
* Dsor1 (119638140): dual specificity mitogen-activated protein kinase kinase dSOR1 isoform X1 [K04368; EC 2.7.12.2]
* rl (119633046): mitogen-activated protein kinase ERK-A [K04371; EC 2.7.11.24]
* 119631314: dual specificity mitogen-activated protein kinase kinase 3-like [K04432; EC 2.7.12.2]
* 119643226: dual specificity mitogen-activated protein kinase kinase 3-like [K04432; EC 2.7.12.2]
* Mkk4 (119638952): dual specificity mitogen-activated protein kinase kinase 4 [K04430; EC 2.7.12.2]
* 119637717: dual specificity mitogen-activated protein kinase kinase hemipterous-like isoform X1 [K04431; EC 2.7.12.2]
* p38a (119642016): mitogen-activated protein kinase p38a [K04441; EC 2.7.11.24]
* p38b (119642322): mitogen-activated protein kinase p38b isoform X1 [K04441; EC 2.7.11.24]
* bsk (119642985): stress-activated protein kinase JNK isoform X1 [K04440; EC 2.7.11.24]
* Jra (119639762): transcription factor AP-1 isoform X1 [K04448]
* IKKepsilon (119633408): serine/threonine-protein kinase TBK1 [K05410; EC 2.7.11.10]
